NAD metabolism in Clostridium beijerinckii G117
Subsystem of AGORA2 Clostridium beijerinckii G117, a genome-scale metabolic model of Clostridium beijerinckii G117, version 2.01. It holds 21 reactions and 28 genes.

reaction | equation | compartment | EC | gene rule | PMID
L-aspartate oxidase | L-aspartate + H2O + O2 => Hydrogen peroxide + Ammonium + Oxaloacetate | cytosol | 1.4.3.16 | A599_RS0117945 or WP_017211752.1 | -
L-aspartate oxidase | L-aspartate + Fumarate => H+ + Iminoaspartate + Succinate | cytosol | 1.4.3.16 | - | -
quinolinate synthase | Dihydroxyacetone phosphate + Iminoaspartate => 2 H2O + phosphate + quinolinate(2-) | cytosol | 4.1.99.- | 1200349.3.2301.peg | -
Nicotinate-Nucleotide Diphosphorylase (Carboxylating) | 2 H+ + 5-Phospho-alpha-D-ribose 1-diphosphate + quinolinate(2-) => CO2 + Nicotinate D-ribonucleotide + Diphosphate | cytosol | 2.4.2.19 | 1200349.3.2303.peg | -
Nicotinate-Nucleotide Adenylyltransferase | ATP + H+ + Nicotinate D-ribonucleotide => Deamino-NAD+ + Diphosphate | cytosol | 2.7.7.1, 2.7.7.18 | 1200349.3.4316_4.peg | -
NAD synthase (nh3) | ATP + Deamino-NAD+ + Ammonium => AMP + H+ + NAD+ + Diphosphate | cytosol | 6.3.1.5, 6.3.5.1 | 1200349.3.716.peg | -
NAD Synthase (Glutamine-Hydrolysing) | ATP + Deamino-NAD+ + L-glutamine + H2O => AMP + L-glutamate + H+ + NAD+ + Diphosphate | cytosol | 6.3.5.1 | A599_RS0113035 or WP_017210870.1 | -
Nicotinate-nucleotide dimethylbenzimidazole phosphoribosyltransferase | 5,6-Dimethylbenzimidazole + Nicotinate D-ribonucleotide => N1-(5-Phospho-alpha-D-ribosyl)-5,6-dimethylbenzimidazole + H+ + Nicotinate | cytosol | 2.4.2.21 | A599_RS0116955 or WP_017211574.1 | -
NAPRTase | H+ + Nicotinate + 5-Phospho-alpha-D-ribose 1-diphosphate => Nicotinate D-ribonucleotide + Diphosphate | cytosol | 2.4.2.11 | WP_017212805.1 or WP_017211509.1 or A599_RS0116565 | -
Nicotinate D-Ribonucleotide Phosphohydrolase | H2O + Nicotinate D-ribonucleotide => Nicotinate D-ribonucleoside + phosphate | cytosol | 3.1.3.-, 3.1.3.5 | A599_RS0122155 | -
nucleotide phosphatase | H+ + Nicotinate + alpha-D-Ribose 1-phosphate <=> Nicotinate D-ribonucleoside + phosphate | cytosol | 2.4.2.1 | (A599_RS0102215 or A599_RS0121440) or (WP_017209867.1 or WP_017212346.1 or deoD [WP_012060299.1]) | -
L-aspartate oxidase | L-aspartate + O2 => Hydrogen peroxide + H+ + Iminoaspartate | cytosol | 1.4.3.16 | 1200349.3.2302.peg | -
Aldehyde:Oxygen Oxidoreductase | 1-methylnicotinamide + H2O + O2 => N1-Methyl-4-Pyridone-5-Carboxamide + Hydrogen peroxide + H+ | cytosol | 1.2.3.1 | WP_017212885.1 | -
Aldehyde:Oxygen Oxidoreductase | 1-methylnicotinamide + H2O + O2 => N1-Methyl-2-Pyridone-5-Carboxamide + Hydrogen peroxide + H+ | cytosol | 1.2.3.1 | WP_017212885.1 | -
NAD Kinase | ATP + NAD+ => ADP + H+ + NADP+ | cytosol | 2.7.1.23 | A599_RS0101000 | -
NAD kinase (dTTP) | dTTP + NAD+ => dTDP + H+ + NADP+ | cytosol | 2.7.1.23 | A599_RS0101000 | -
nicotinamide-nucleotide adenylyltransferase | ATP + H+ + NMN => NAD+ + Diphosphate | cytosol | 2.7.7.1, 2.7.7.18 | (WP_017212050.1 or KDJ94_RS01770 [WP_011967668.1]) or A599_RS0106135 | -
NMN phosphatase | ADP + H+ + NMN => ATP + N-Ribosylnicotinamide | cytosol | 3.1.3.2 | A599_RS0112045 | -
Purine-Nucleoside Phosphorylase | phosphate + N-Ribosylnicotinamide <=> H+ + Nicotinamide + alpha-D-Ribose 1-phosphate | cytosol | 2.4.2.-, 2.4.2.1 | (A599_RS0102215 or A599_RS0121440) or (WP_017209867.1 or WP_017212346.1 or deoD [WP_012060299.1]) | -
Nicotinamide Ribotide (NMN) Synthetase | H+ + Nicotinamide + 5-Phospho-alpha-D-ribose 1-diphosphate => NMN + Diphosphate | cytosol | 2.4.2.12 | A599_RS0124220 | -
nicotinamidase | H2O + Nicotinamide => Nicotinate + Ammonium | cytosol | 3.5.1.19 | A599_RS0124215 | -